MapMan bin: Cell wall organisation > lignin > monolignol biosynthesis > Cyt-P450 hydroxylase scaffold protein (MSBP)
Species: Oryza alta
Database: MapMan bin assignment (PLAZA 5.0)
Identifier: 21.6.1.9
Parent bin: Cell wall organisation > lignin > monolignol biosynthesis

Genes assigned to this bin (12):
GWHGAZTO001056 GWHGAZTO009268 GWHGAZTO009269 GWHGAZTO019724 GWHGAZTO022682 GWHGAZTO023759 GWHGAZTO061586 GWHGAZTO061587 GWHGAZTO071392 GWHGAZTO072828 GWHGAZTO072831 GWHGAZTO073949
